Organism: Secale cereale
Source: MapMan bin assignment (PLAZA 5.0)

Triacylglycerol lipase activities (26):
GWHGASIY040568 GWHGASIY025628 GWHGASIY015701 GWHGASIY001257 GWHGASIY040325 GWHGASIY021084 GWHGASIY029376 GWHGASIY040328 GWHGASIY016566 GWHGASIY020048 GWHGASIY016040 GWHGASIY025612 GWHGASIY019495 GWHGASIY008513 GWHGASIY043870 GWHGASIY013472 GWHGASIY027125 GWHGASIY007761 GWHGASIY009730 GWHGASIY002600 GWHGASIY033489 GWHGASIY025613 GWHGASIY001241 GWHGASIY001244 GWHGASIY013471
GWHGASIY009735

Phospholipase activities (99):
GWHGASIY000335, GWHGASIY000612, GWHGASIY000646, GWHGASIY000648, GWHGASIY001459, GWHGASIY001509, GWHGASIY001511, GWHGASIY001596, GWHGASIY002313, GWHGASIY002873, GWHGASIY003123, GWHGASIY003253, GWHGASIY003495, GWHGASIY003496, GWHGASIY003954, GWHGASIY004869, GWHGASIY004870, GWHGASIY005141, GWHGASIY005142, GWHGASIY005252, GWHGASIY005256, GWHGASIY007167, GWHGASIY007234, GWHGASIY007834, GWHGASIY007959,
GWHGASIY011106, GWHGASIY011634, GWHGASIY012388, GWHGASIY012389, GWHGASIY013217, GWHGASIY013234, GWHGASIY014077, GWHGASIY014655, GWHGASIY015209, GWHGASIY015360, GWHGASIY015364, GWHGASIY015577, GWHGASIY015798, GWHGASIY015876, GWHGASIY016955, GWHGASIY018108, GWHGASIY018118, GWHGASIY018344, GWHGASIY018674, GWHGASIY018675, GWHGASIY021011, GWHGASIY024335, GWHGASIY024423, GWHGASIY024442, GWHGASIY026068,
GWHGASIY026308, GWHGASIY026328, GWHGASIY026551, GWHGASIY026674, GWHGASIY027599, GWHGASIY028114, GWHGASIY028174, GWHGASIY028708, GWHGASIY028710, GWHGASIY029868, GWHGASIY030520, GWHGASIY030528, GWHGASIY031139, GWHGASIY031670, GWHGASIY032307, GWHGASIY033296, GWHGASIY034268, GWHGASIY034952, GWHGASIY035054, GWHGASIY035722, GWHGASIY035727, GWHGASIY035729, GWHGASIY035802, GWHGASIY036080, GWHGASIY036084,
GWHGASIY036085, GWHGASIY036351, GWHGASIY037430, GWHGASIY037447, GWHGASIY037557, GWHGASIY037742, GWHGASIY037748, GWHGASIY037749, GWHGASIY038408, GWHGASIY038442, GWHGASIY038443, GWHGASIY039429, GWHGASIY039558, GWHGASIY040218, GWHGASIY040565, GWHGASIY040641, GWHGASIY040868, GWHGASIY041055, GWHGASIY041192, GWHGASIY041199, GWHGASIY042735, GWHGASIY042797, GWHGASIY043103, GWHGASIY043383

Fatty acid (55):
GWHGASIY001280, GWHGASIY001444, GWHGASIY001458, GWHGASIY001552, GWHGASIY002029, GWHGASIY003462, GWHGASIY004803, GWHGASIY004804, GWHGASIY006512, GWHGASIY007933, GWHGASIY009389, GWHGASIY009392, GWHGASIY010250, GWHGASIY010367, GWHGASIY010459, GWHGASIY012347, GWHGASIY012397, GWHGASIY013034, GWHGASIY013392, GWHGASIY014103, GWHGASIY014238, GWHGASIY014289, GWHGASIY014747, GWHGASIY017755, GWHGASIY017757,
GWHGASIY019445, GWHGASIY019759, GWHGASIY020480, GWHGASIY020497, GWHGASIY021412, GWHGASIY021418, GWHGASIY021681, GWHGASIY023077, GWHGASIY024066, GWHGASIY025151, GWHGASIY025354, GWHGASIY025582, GWHGASIY027639, GWHGASIY028039, GWHGASIY028543, GWHGASIY029037, GWHGASIY029892, GWHGASIY029920, GWHGASIY031151, GWHGASIY031209, GWHGASIY031219, GWHGASIY034092, GWHGASIY034097, GWHGASIY034338, GWHGASIY038852,
GWHGASIY038853, GWHGASIY039883, GWHGASIY040489, GWHGASIY042946, GWHGASIY043087

Glycerol (9):
GWHGASIY004073, GWHGASIY005837, GWHGASIY005843, GWHGASIY011497, GWHGASIY016279, GWHGASIY034730, GWHGASIY035022, GWHGASIY035024, GWHGASIY041600

Sphingolipid (16):
GWHGASIY002090 GWHGASIY002345 GWHGASIY003665 GWHGASIY007775 GWHGASIY013193 GWHGASIY013198 GWHGASIY014199 GWHGASIY015230 GWHGASIY016194 GWHGASIY016251 GWHGASIY016252 GWHGASIY018217 GWHGASIY018796 GWHGASIY024072 GWHGASIY039554 GWHGASIY039556

MapMan bin: Lipid metabolism > lipid degradation
Identifier: 5.7
Parent bin: Lipid metabolism
Child terms with annotated genes: Lipid metabolism > lipid degradation > triacylglycerol lipase activities (26); Lipid metabolism > lipid degradation > phospholipase activities (99); Lipid metabolism > lipid degradation > fatty acid degradation (55); Lipid metabolism > lipid degradation > glycerol metabolism (9); Lipid metabolism > lipid degradation > sphingolipid degradation (16)
